Organism: Desulfurella acetivorans A63, genome GCA_000517565.1 (Campylobacterota); 6 of 8 orthologous groups of one pathway present.

- PlsC, 1-acyl-sn-glycerol-3-phosphate acyltransferase (COG0204; EC 2.3.1.51): DESACE_02945 (AHF97796.1, 209 aa)
  a 1-acyl-sn-glycero-3-phosphate + an acyl-CoA = a 1,2-diacyl-sn-glycero-3-phosphate + CoA
- CdsA, CDP-diglyceride synthetase (COG0575; EC 2.7.7.41): DESACE_05315 (AHF97965.1, 255 aa)
  a 1,2-diacyl-sn-glycero-3-phosphate + CTP + H(+) = a CDP-1,2-diacyl-sn-glycerol + diphosphate
- Cls, Phosphatidylserine/phosphatidylglycerophosphate/cardiolipin synthase (COG1502; EC 2.7.8.8): DESACE_00730 (AHF96538.1, 182 aa)
  a CDP-1,2-diacyl-sn-glycerol + L-serine = a 1,2-diacyl-sn-glycero-3-phospho-L-serine + CMP + H(+)
- Psd, Phosphatidylserine decarboxylase (COG0688; EC 4.1.1.65): DESACE_01395 (AHF96625.1, 210 aa)
  a 1,2-diacyl-sn-glycero-3-phospho-L-serine + H(+) = a 1,2-diacyl-sn-glycero-3-phosphoethanolamine + CO2
- PgsA, Phosphatidylglycerophosphate synthase (COG0558; EC 2.7.8.5): DESACE_00750 (AHF96542.1, 176 aa), DESACE_05285 (AHF97118.1, 177 aa)
  a CDP-1,2-diacyl-sn-glycerol + sn-glycerol 3-phosphate = a 1,2-diacyl-sn-glycero-3-phospho-(1'-sn-glycero-3'-phosphate) + CMP + H(+)
- PgpA, Phosphatidylglycerophosphatase A (COG1267; EC 3.1.3.27): DESACE_07360 (AHF97367.1, 146 aa)
  a 1,2-diacyl-sn-glycero-3-phospho-(1'-sn-glycero-3'-phosphate) + H2O = a 1,2-diacyl-sn-glycero-3-phospho-(1'-sn-glycerol) + phosphate
Not found in this genome: PlsB (COG2937), PgpB (COG0671)

Pathway or system: Phospholipid biosynthesis.
